Organism: Octadecabacter antarcticus 307. Proteins placed by automatic annotation (unreviewed entries).

Other members. Genes: acpP (OAN307_c28170, M9R829)

Pathway: KDO(2)-lipid A biosynthesis (glycolipid biosynthesis) in Octadecabacter antarcticus 307.
